NADH dehydrogenase in Saccharospirillum mangrovi HK-33

Genome GCF_003367315.1 (Gammaproteobacteria); 3 of 15 orthologous groups present.

- NuoL, Membrane H+-translocase/NADH:ubiquinone oxidoreductase subunit 5 (chain L)/Multisubunit Na+/H+ antiporter, MnhA subunit (COG1009; EC 7.1.1.2): DW349_RS15415 (WP_108124075.1, 932 aa)
  a ubiquinone + NADH + 5 H(+)(in) = a ubiquinol + NAD(+) + 4 H(+)(out)
- NuoF, NADH:ubiquinone oxidoreductase, NADH-binding 51 kD subunit (chain F) (COG1894; EC 7.1.1.2): DW349_RS13990 (WP_108126348.1, 528 aa)
  a ubiquinone + NADH + 5 H(+)(in) = a ubiquinol + NAD(+) + 4 H(+)(out)
- NuoE, NADH:ubiquinone oxidoreductase 24 kD subunit (chain E) (COG1905; EC 7.1.1.2): DW349_RS13995 (WP_108126349.1, 178 aa)
  a ubiquinone + NADH + 5 H(+)(in) = a ubiquinol + NAD(+) + 4 H(+)(out)
Not found in this genome: NuoB (COG0377), NuoD (COG0649), NuoK (COG0713), NuoA (COG0838), NuoJ (COG0839), NuoC (COG0852), NuoH (COG1005), NuoN (COG1007), NuoM (COG1008), NuoG (COG1034), NuoI (COG1143), NDUFA12 (COG3761)
